Oxidative phosphorylation in Roseibium marinum

Class: Energy metabolism. Proteins placed by automatic annotation (unreviewed entries).

Member: cytochrome-c oxidase (EC 7.1.1.9). Genes: CLV41_10344 (A0A2S3UWN2), CLV41_1011173 (A0A2S3V474)
  4 Fe(II)-[cytochrome c] + O2 + 8 H(+)(in) = 4 Fe(III)-[cytochrome c] + 2 H2O + 4 H(+)(out) [RHEA:11436]
Other members. Genes: CLV41_10347 (A0A2S3UWN3)
